A KEGG organism pathway
Organism: Leucoraja erinaceus (little skate) (Eukaryotes > Animals > other Vertebrates > Cartilaginous fishes)
Projected from a reference pathway through KEGG orthologs, so not all of it need apply to this organism.

Genes:
- dag1 (129704582): dystroglycan 1 [K06265]
- 129703238: transferrin receptor protein 1-like [K06503]
- lamp2 (129702070): lysosome-associated membrane glycoprotein 2 isoform X1 [K06528]
- lamp1a (129702757): lysosome-associated membrane glycoprotein 1a [K06528]
- 129693977: C-type lectin domain family 4 member L/M [K06563]
- 129698908: neuropilin 2 [K06819]
- myh11b (129707084): LOW QUALITY PROTEIN: myosin-11 [K10352]
- 129708089: myosin-10 isoform X1 [K10352]
- 129713774: myosin-9-like isoform X1 [K10352]
- 129697948: protocadherin-9 isoform X1 [K16498]
- 129701505: protocadherin-1-like isoform X1 [K16498]
- pcdh11 (129702232): protocadherin-11 X-linked [K16498]

This pathway is Virion - Lassa virus and SFTS virus - Leucoraja erinaceus (little skate).
KEGG pathway leri03273
Class: Genetic Information Processing > Information processing in viruses
